alpha-Linolenic acid metabolism - Hyla sarda (Sardinian treefrog)
KEGG pathway hsq00592
Organism: Hyla sarda (Sardinian treefrog) (Eukaryotes > Animals > Amphibians > Anura)
Projected from a reference pathway through KEGG orthologs, so not all of it need apply to this organism.
Only part of this genome's gene assignments is listed here.
Class: Metabolism > Lipid metabolism

[Reactions]
* OPC8-CoA => trans-2-Enoyl-OPC8-CoA. OPC8-CoA + FAD <=> trans-2-Enoyl-OPC8-CoA + FADH2 (R07888, EC 1.3.3.6). Catalysed by acyl-CoA oxidase: ACOX1 (130297631), ACOX3 (130353104).
* 3-Oxo-OPC8-CoA => OPC6-CoA. OPC6-CoA + Acetyl-CoA <=> CoA + 3-Oxo-OPC8-CoA (R07891, EC 2.3.1.16). Catalysed by acetyl-CoA acyltransferase 1: ACAA1 (130273237).
* OPC6-CoA => trans-2-Enoyl-OPC6-CoA. OPC6-CoA + FAD <=> trans-2-Enoyl-OPC6-CoA + FADH2 (R07892, EC 1.3.3.6). Catalysed by acyl-CoA oxidase: ACOX1, ACOX3.
* 3-Oxo-OPC6-CoA => OPC4-CoA. OPC4-CoA + Acetyl-CoA <=> CoA + 3-Oxo-OPC6-CoA (R07895, EC 2.3.1.16). Catalysed by acetyl-CoA acyltransferase 1: ACAA1.
* OPC4-CoA => trans-2-Enoyl-OPC4-CoA. OPC4-CoA + FAD <=> trans-2-Enoyl-OPC4-CoA + FADH2 (R07896, EC 1.3.3.6). Catalysed by acyl-CoA oxidase: ACOX1, ACOX3.
* 3-Oxo-OPC4-CoA => (+)-7-Isojasmonic acid CoA. (+)-7-Isojasmonic acid CoA + Acetyl-CoA <=> CoA + 3-Oxo-OPC4-CoA (R07899, EC 2.3.1.16). Catalysed by acetyl-CoA acyltransferase 1: ACAA1.
* (9Z,12Z,15Z)-Octadecatrienoic acid => Stearidonic acid. (9Z,12Z,15Z)-Octadecatrienoic acid + Reduced acceptor + Oxygen <=> Stearidonic acid + Acceptor + 2 H2O (R07861, EC 1.14.19.-). Catalysed by acyl-CoA 6-desaturase (Delta-6 desaturase): 130276848.
* Phosphatidylcholine => (9Z,12Z,15Z)-Octadecatrienoic acid. Phosphatidylcholine + H2O <=> 1-Acyl-sn-glycero-3-phosphocholine + (9Z,12Z,15Z)-Octadecatrienoic acid (R07859, EC 3.1.1.4). Catalysed by secretory phospholipase A2: PLA2G12B (130281879), 130293696, PLA2G12A (130361577); cytosolic phospholipase A2: PLA2G4A (130275546).
